# Fructose and mannose metabolism - Anser brachyrhynchus (Pink-footed goose)
KEGG pathway abrc00051
Organism: Anser brachyrhynchus (Pink-footed goose)
Derived from the reference map by orthology, which does not show that the pathway is active here.
Only part of this genome's gene assignments is listed here.
Class: Metabolism > Carbohydrate metabolism

[Reactions]
  D-Mannose => D-Mannose 6-phosphate. ATP + D-Mannose <=> ADP + D-Mannose 6-phosphate (R01326, EC 2.7.1.1). Catalysed by hexokinase: HK3 (308177604), LOC308182977 (308182977).
  GDP-mannose => GDP-4-dehydro-6-deoxy-D-mannose. GDP-mannose <=> GDP-4-dehydro-6-deoxy-D-mannose + H2O (R00888, EC 4.2.1.47). Catalysed by GDPmannose 4,6-dehydratase: GMDS (308189349).
  D-Fructose => D-Fructose 6-phosphate. ATP + D-Fructose <=> ADP + D-Fructose 6-phosphate (R00760, EC 2.7.1.1). Catalysed by hexokinase: HK3, LOC308182977.
  D-Fructose 6-phosphate => D-Fructose 1,6-bisphosphate. ATP + D-Fructose 6-phosphate <=> ADP + D-Fructose 1,6-bisphosphate (R00756, EC 2.7.1.11). Catalysed by 6-phosphofructokinase 1: PFKM (308184171), PFKP (308189268), PFKL (308199464).
  D-Fructose 1,6-bisphosphate <=> D-Glyceraldehyde 3-phosphate. D-Fructose 1,6-bisphosphate <=> Glycerone phosphate + D-Glyceraldehyde 3-phosphate (R01068, EC 4.1.2.13). Catalysed by fructose-bisphosphate aldolase, class I: ALDOC (308180866), ALDOB (308185379), ALDOA (308187293).
  D-Glyceraldehyde 3-phosphate <=> Glycerone phosphate (R01015, EC 5.3.1.1). Catalysed by triosephosphate isomerase (TIM): TPI1 (308177238).
  beta-D-Fructose 2,6-bisphosphate => D-Fructose 6-phosphate. beta-D-Fructose 2,6-bisphosphate + H2O <=> D-Fructose 6-phosphate + Orthophosphate (R00763, EC 3.1.3.46). Catalysed by 6-phosphofructo-2-kinase / fructose-2,6-biphosphatase 3: PFKFB3 (308188416); 6-phosphofructo-2-kinase / fructose-2,6-biphosphatase 2: PFKFB2 (308183222).
  D-Fructose 1-phosphate <=> Glycerone phosphate + D-Glyceraldehyde (R02568, EC 4.1.2.13). Catalysed by fructose-bisphosphate aldolase, class I: ALDOC, ALDOB, ALDOA.
  D-Glyceraldehyde => D-Glyceraldehyde 3-phosphate. ATP + D-Glyceraldehyde <=> ADP + D-Glyceraldehyde 3-phosphate (R01059, EC 2.7.1.28). Catalysed by triose/dihydroxyacetone kinase / FAD-AMP lyase (cyclizing): TKFC (308196242).
  beta-D-Fructose 2,6-bisphosphate => beta-D-Fructose 6-phosphate. beta-D-Fructose 2,6-bisphosphate + H2O <=> beta-D-Fructose 6-phosphate + Orthophosphate (R02731, EC 3.1.3.46). Catalysed by 6-phosphofructo-2-kinase / fructose-2,6-biphosphatase 3: PFKFB3.
  D-Sorbitol <=> alpha-D-Glucose. D-Sorbitol + NADP+ <=> alpha-D-Glucose + NADPH + H+ (R01787, EC 1.1.1.21). Catalysed by aldehyde reductase: LOC308198276 (308198276), LOC308198284 (308198284).

[Modules complete in this genome]
  GDP-Man biosynthesis, Man => GDP-Man (M01015)
